L-histidine degradation into L-glutamate in Cellulophaga algicola DSM 14237

Class: Amino-acid degradation. Proteins placed by automatic annotation (unreviewed entries).

Sub-pathway: N-formimidoyl-L-glutamate from L-histidine
Step 1 of 3: histidine ammonia-lyase (EC 4.3.1.3). Genes: Celal_1984 (E6X3V6)
  L-histidine = trans-urocanate + NH4(+) [RHEA:21232]
Step 2 of 3: urocanate hydratase (EC 4.2.1.49). Genes: Celal_1982 (E6X3V4)
  4-imidazolone-5-propanoate = trans-urocanate + H2O [RHEA:13101]

Sub-pathway: L-glutamate from N-formimidoyl-L-glutamate (hydrolase route)
Step 1 of 1: formimidoylglutamase (EC 3.5.3.8). Genes: hutG (Celal_1981, E6X3V3)
  N-formimidoyl-L-glutamate + H2O = formamide + L-glutamate [RHEA:22492]
